Isoleucine, leucine, valine biosynthesis in Companilactobacillus alimentarius DSM 20249

Genome GCF_002849895.1 (Bacilli); 4 of 11 orthologous groups present.

- IlvA, Threonine deaminase (COG1171; EC 4.3.1.19): LA20249_RS04370 (WP_057740005.1, 342 aa)
  L-threonine = 2-oxobutanoate + NH4(+)
- IlvB, Acetolactate synthase large subunit (COG0028; EC 2.2.1.6): LA20249_RS10040 (WP_057737637.1, 574 aa), LA20249_RS10300 (WP_057737532.1, 558 aa), LA20249_RS10850 (WP_057739132.1, 586 aa)
  2 pyruvate + H(+) = (2S)-2-acetolactate + CO2
- IlvE, Branched-chain amino acid aminotransferase (COG0115; EC 2.6.1.42): LA20249_RS05665 (WP_057736634.1, 343 aa)
  L-leucine + 2-oxoglutarate = 4-methyl-2-oxopentanoate + L-glutamate
- AspB, Alanine aminotransferase (COG0436; EC 2.6.1.2): LA20249_RS04705 (WP_057739905.1, 396 aa), LA20249_RS05975 (WP_236900078.1, 391 aa)
  L-alanine + 2-oxoglutarate = pyruvate + L-glutamate
Not found in this genome: IlvH (COG0440), IlvC (COG0059), IlvD (COG0129), LeuA (COG0119), LeuC (COG0065), LeuD (COG0066), TyrB (COG1448)
